NAD Salvage (SMP0407616)

Organism: Weissella cibaria KACC 11862
Category: Metabolite Pathway / Metabolic
Propagated by homology from SMP0000850

Summary:
NAD molecules have a relatively short half-life. NAD can be degraded by enzymes, and the degraded NAD molecule can be recouped by NAD salvage cycles. NAD salvage cycles can be used for recycling degraded NAD products such as nicotinamide and nicotinamide D-ribonucleotide. NAD salvage cycles can also be used for absorption of exogenous NAD+. NAD reacts spontaneously with water resulting in the release of hydrogen ion, AMP and beta-nicotinamide D-ribonucleotide. This enzyme can either interact spontaneously with water resulting in the release of D-ribofuranose 5-phosphate, hydrogen ion and Nacinamide. On the other hand beta-nicotinamide D-ribonucleotide can also react with water through NMN amidohydrolase resulting in ammonium, and Nicotinate beta-D-ribonucleotide. Also it can interact with water spontaneously resulting in the release of phosphate resulting in a Nicotinamide riboside. Niacinamide interacts with water through a nicotinamidase resulting in a release of ammonium and nicotinic acid. Nicotinic acid interacts with water and phosphoribosyl pyrophosphate through an ATP driven nicotinate phosphoribosyltransferase resulting in the release of ADP, pyrophosphate and phosphate and nicotinate beta-D-ribonucleotide. Nicotinamide riboside interacts with an ATP driven NadR DNA-binding transcriptional repressor and NMN adenylyltransferase (Escherichia coli) resulting in a ADP, hydrogen ion and beta-nicotinamide D-ribonucleotide. The latter interacts with ATP and hydrogen ions through NadR DNA-binding transcriptional repressor and NMN adenylyltransferase resulting in pyrophosphate and NAD. Nicotinate beta-D-ribonucleotide is adenylated through the interaction with ATP and a hydrogen ion through a nicotinate-mononucleotide adenylyltransferase resulting in pyrophosphate and Nicotinic acid adenine dinucleotide. Nicotinic acid adenine dinucleotide interacts with L-glutamine and water through an ATP driven NAD synthease, NH3-dependent resulting in AMP, pyrophosphate, hydrogen ion, L-glutamic acid and NAD.

Compounds and other labels in the diagram:
Adenosine diphosphate; Adenosine monophosphate; Adenosine triphosphate; Ammonium; D-ribofuranose 5-phosphate 	; Hydrogen Ion; L-Glutamic acid; L-Glutamine; NAD; NADP; Niacinamide; Nicotinamide riboside; nicotinate β-D-ribonucleotide; Nicotinic acid; Nicotinic acid adenine dinucleotide; Phosphate; Phosphoribosyl pyrophosphate; Pyrophosphate; Water; β-nicotinamide D-ribonucleotide

Reactions among these elements:
1. NAD + Water => 2 Hydrogen Ion + Adenosine monophosphate + β-nicotinamide D-ribonucleotide
2. β-nicotinamide D-ribonucleotide + Water => Hydrogen Ion + D-ribofuranose 5-phosphate 	 + Niacinamide